Organism: Mongoliibacter ruber. Proteins placed by automatic annotation (unreviewed entries).

Sub-pathway: AMP from IMP
Step 1 of 2: adenylosuccinate synthase (EC 6.3.4.4). Genes: purA (CLW00_1243, A0A2T0WBD4)
  IMP + L-aspartate + GTP = N(6)-(1,2-dicarboxyethyl)-AMP + GDP + phosphate + 2 H(+) [RHEA:15753]
Step 2 of 2: adenylosuccinate lyase (EC 4.3.2.2). Genes: CLW00_11269 (A0A2T0WFK2)
  (2S)-2-[5-amino-1-(5-phospho-beta-D-ribosyl)imidazole-4-carboxamido]succinate = 5-amino-1-(5-phospho-beta-D-ribosyl)imidazole-4-carboxamide + fumarate [RHEA:23920]
  N(6)-(1,2-dicarboxyethyl)-AMP = fumarate + AMP [RHEA:16853]

Pathway: AMP biosynthesis via de novo pathway (purine metabolism) in Mongoliibacter ruber.
